Pathway: Naphthalene degradation - Lentilactobacillus parabuchneri
KEGG pathway lpar00626
Organism: Lentilactobacillus parabuchneri (Prokaryotes > Bacteria > Bacilli > Lentilactobacillus)
Projected from a reference pathway through KEGG orthologs, so not all of it need apply to this organism.
Class: Metabolism > Xenobiotics biodegradation and metabolism

[Reactions]
1-Hydroxymethylnaphthalene => 1-Naphthaldehyde. 1-Hydroxymethylnaphthalene + NAD+ <=> 1-Naphthaldehyde + NADH + H+ (R06917, EC 1.1.1.1). Catalysed by acetaldehyde dehydrogenase / alcohol dehydrogenase: FAM21731_01252; alcohol dehydrogenase, propanol-preferring: FAM21731_02052, FAM21731_02271.
(2-Naphthyl)methanol => 2-Naphthaldehyde. (2-Naphthyl)methanol + NAD+ <=> 2-Naphthaldehyde + NADH + H+ (R06927, EC 1.1.1.1). Catalysed by acetaldehyde dehydrogenase / alcohol dehydrogenase: FAM21731_01252; alcohol dehydrogenase, propanol-preferring: FAM21731_02052, FAM21731_02271.
